Type V secretion system in Chitinibacter bivalviorum 2T18

Genome GCF_013403565.1 (Betaproteobacteria); 2 of 4 orthologous groups present.

- FhaC, Two-partner (type Vb) secretion system  protein, HlyB/FhaC/ShlB/HecB family (COG2831): HQ393_RS06980 (WP_218871322.1, 556 aa)
- TamB, Autotransporter translocation and assembly protein TamB (COG2911): HQ393_RS06100 (WP_179357946.1, 1294 aa)
Not found in this genome: Hia (COG5295), EstA (COG5571)
